Molybdopterin biosynthesis in Cronobacter sakazakii ATCC 29544

Genome GCF_000982825.1 (Gammaproteobacteria); 12 of 12 orthologous groups present.

- ModA, ABC-type molybdate transport system, periplasmic component (COG0725): CSK29544_RS19060 (WP_004386738.1, 258 aa)
- ModB, ABC-type molybdate transport system, permease component (COG4149): CSK29544_RS19055 (WP_007888528.1, 230 aa)
- ModC, ABC-type molybdate transport system, ATPase component (COG4148): CSK29544_RS19050 (WP_004386736.1, 352 aa)
- MoaA, GTP 3',8-cyclase MoaA (COG2896; EC 4.1.99.22): CSK29544_RS18975 (WP_004387506.1, 329 aa)
- MoaC, Molybdenum cofactor biosynthesis enzyme MoaC (COG0315; EC 4.6.1.17): CSK29544_RS18965 (WP_004387504.1, 161 aa)
- MoaE, Molybdopterin synthase catalytic subunit MoaE (COG0314; EC 2.8.1.12): CSK29544_RS18955 (WP_007896449.1, 150 aa)
- MoaD, Molybdopterin synthase sulfur carrier subunit MoaD (COG1977; EC 2.8.1.12): CSK29544_RS18960 (WP_004387503.1, 81 aa)
- MobA, Molybdopterin-guanine dinucleotide biosynthesis protein A (COG0746; EC 2.7.7.77): CSK29544_RS04810 (WP_007887593.1, 192 aa)
- MobB, Molybdopterin-guanine dinucleotide biosynthesis adapter protein (COG1763): CSK29544_RS04805 (WP_046622980.1, 177 aa)
- ThiF, Molybdopterin biosynthesis adenylyltransferase (COG0476; EC 2.7.7.80): CSK29544_RS03165 (WP_029039596.1, 249 aa), CSK29544_RS18720 (WP_007889247.1, 252 aa)
- MoeA, Molybdopterin Mo-transferase (COG0303; EC 2.10.1.1): CSK29544_RS18715 (WP_007889230.1, 409 aa)
- MoaB, Molybdopterin adenylyltransferase MoaB/MogA (COG0521; EC 2.7.7.75): CSK29544_RS01280 (WP_012125810.1, 195 aa), CSK29544_RS18970 (WP_004387505.1, 170 aa)
